Fatty acid beta-oxidation in Derxia gummosa DSM 723

Class: Lipid metabolism. Proteins placed by automatic annotation (unreviewed entries).

Member: 3-hydroxyacyl-CoA dehydrogenase (EC 1.1.1.35). Genes: A0A8B6X3U5, A0A8B6X415, A0A8B6X8P0
  a (3S)-3-hydroxyacyl-CoA + NAD(+) = a 3-oxoacyl-CoA + NADH + H(+) [RHEA:22432]
Other members. Genes: A0A8B6XCQ0
